Phospholipid metabolism in Clostridium putrefaciens

Class: Lipid metabolism. Proteins placed by automatic annotation (unreviewed entries).

Member: phosphate acyltransferase (EC 2.3.1.274). Genes: plsX (NCTC9836_01607, A0A381J8E7)
  a fatty acyl-[ACP] + phosphate = an acyl phosphate + holo-[ACP] [RHEA:42292]
